Regulon: Phvul.008G242400 targets
Species: Phaseolus vulgaris
Database: PlantRegMap
Method: promoter scan with the factor's binding motif, no further support

Genes with the motif in their promoter (188):
Phvul.002G116400 Phvul.010G075600 Phvul.004G078800 Phvul.003G245800 Phvul.005G046300 Phvul.006G178700 Phvul.011G195300 Phvul.003G192200 Phvul.006G156300 Phvul.001G210300 Phvul.010G130400 Phvul.011G171000 Phvul.007G223900 Phvul.011G193600 Phvul.011G199200 Phvul.011G191600 Phvul.001G068700 Phvul.004G160900 Phvul.008G280300 Phvul.011G121100 Phvul.006G010800 Phvul.008G175900 Phvul.007G188700 Phvul.011G081600 Phvul.011G193500
Phvul.009G020600 Phvul.001G019100 Phvul.008G136100 Phvul.001G105000 Phvul.010G064600 Phvul.008G061900 Phvul.005G092100 Phvul.008G170900 Phvul.009G025200 Phvul.007G154200 Phvul.003G208300 Phvul.011G192600 Phvul.007G192800 Phvul.011G194900 Phvul.007G198900 Phvul.010G152200 Phvul.009G148000 Phvul.002G310000 Phvul.010G094600 Phvul.002G118100 Phvul.011G120500 Phvul.002G184400 Phvul.010G096200 Phvul.002G160100 Phvul.002G316200
Phvul.001G190100 Phvul.005G112800 Phvul.004G091500 Phvul.004G006200 Phvul.011G151300 Phvul.009G225500 Phvul.005G090400 Phvul.005G162900 Phvul.004G159300 Phvul.009G234300 Phvul.004G173300 Phvul.004G138400 Phvul.006G139200 Phvul.008G162400 Phvul.008G026100 Phvul.009G185100 Phvul.001G116300 Phvul.006G014300 Phvul.011G192400 Phvul.011G195500 Phvul.006G205600 Phvul.007G193500 Phvul.008G059500 Phvul.006G019500 Phvul.005G163200
Phvul.002G056700 Phvul.004G117100 Phvul.001G177300 Phvul.003G039200 Phvul.010G099400 Phvul.007G155000 Phvul.002G297700 Phvul.001G122400 Phvul.009G091400 Phvul.003G092000 Phvul.011G149800 Phvul.003G035200 Phvul.011G196100 Phvul.007G203100 Phvul.009G042700 Phvul.005G100000 Phvul.011G045900 Phvul.009G131000 Phvul.004G008500 Phvul.001G072200 Phvul.005G098600 Phvul.010G091300 Phvul.003G100900 Phvul.007G224500 Phvul.009G027100
Phvul.003G029600 Phvul.009G126400 Phvul.011G193100 Phvul.008G015400 Phvul.009G179800 Phvul.011G195400 Phvul.003G025900 Phvul.008G186700 Phvul.004G060300 Phvul.004G077500 Phvul.004G077600 Phvul.003G126400 Phvul.001G146800 Phvul.005G097300 Phvul.002G153900 Phvul.008G116600 Phvul.008G084200 Phvul.005G140600 Phvul.L010700 Phvul.011G193000 Phvul.009G024800 Phvul.008G086900 Phvul.009G053200 Phvul.001G121100 Phvul.003G089100
Phvul.003G060600 Phvul.002G203000 Phvul.001G041600 Phvul.011G213300 Phvul.008G029200 Phvul.004G072000 Phvul.011G165600 Phvul.006G199500 Phvul.006G053700 Phvul.003G285900 Phvul.002G232300 Phvul.011G205700 Phvul.001G000900 Phvul.007G139400 Phvul.005G075900 Phvul.008G224600 Phvul.009G071600 Phvul.005G175200 Phvul.002G195300 Phvul.008G009300 Phvul.005G032500 Phvul.009G228600 Phvul.007G115000 Phvul.008G084100 Phvul.002G023700
Phvul.001G013300 Phvul.011G194000 Phvul.008G143700 Phvul.011G191400 Phvul.009G100300 Phvul.006G160900 Phvul.005G070100 Phvul.002G160000 Phvul.005G087900 Phvul.002G158900 Phvul.003G040600 Phvul.011G195700 Phvul.004G087800 Phvul.008G110300 Phvul.010G029400 Phvul.003G193400 Phvul.004G135100 Phvul.006G080000 Phvul.003G117800 Phvul.001G246100 Phvul.010G086900 Phvul.009G028500 Phvul.002G299900 Phvul.008G128200 Phvul.003G204600
Phvul.008G258300 Phvul.002G040800 Phvul.003G227000 Phvul.007G219200 Phvul.003G136300 Phvul.003G160900 Phvul.005G179500 Phvul.005G019500 Phvul.001G074300 Phvul.006G134200 Phvul.006G140800 Phvul.010G081100 Phvul.002G301300
